Protoporphyrin-IX biosynthesis in Gavia stellata

Class: Porphyrin-containing compound metabolism. Proteins placed by automatic annotation (unreviewed entries).

Sub-pathway: coproporphyrinogen-III from 5-aminolevulinate
Step 1 of 4: porphobilinogen synthase (EC 4.2.1.24). Genes: N328_08978 (A0A093EZJ1)
  2 5-aminolevulinate = porphobilinogen + 2 H2O + H(+) [RHEA:24064]
Step 4 of 4: uroporphyrinogen decarboxylase (EC 4.1.1.37). Genes: N328_06278 (A0A093F616)
  uroporphyrinogen III + 4 H(+) = coproporphyrinogen III + 4 CO2 [RHEA:19865]
  uroporphyrinogen I + 4 H(+) = coproporphyrinogen I + 4 CO2 [RHEA:31239]

Sub-pathway: protoporphyrinogen-IX from coproporphyrinogen-III (O2 route)
Step 1 of 1: coproporphyrinogen oxidase (EC 1.3.3.3). Genes: N328_08632 (A0A093FJF1)
  coproporphyrinogen III + O2 + 2 H(+) = protoporphyrinogen IX + 2 CO2 + 2 H2O [RHEA:18257]
